Nitrotoluene degradation - Shewanella cyperi
KEGG pathway scyp00633
Organism: Shewanella cyperi (Prokaryotes > Bacteria > other Gammaproteobacteria > Shewanella)
Projected from a reference pathway through KEGG orthologs, so not all of it need apply to this organism.
Only part of this genome's gene assignments is listed here.
Class: Metabolism > Xenobiotics biodegradation and metabolism

[Reactions]
* Trinitrotoluene => 4-Hydroxylamino-2,6-dinitrotoluene. Trinitrotoluene + 2 NADPH + 2 H+ <=> 4-Hydroxylamino-2,6-dinitrotoluene + 2 NADP+ + H2O (R08014, EC 1.-.-.-). Catalysed by nitroreductase / dihydropteridine reductase: nfsB (JYB88_14725).
* Trinitrotoluene => 4-Hydroxylamino-2,6-dinitrotoluene. Trinitrotoluene + 2 NADH + 2 H+ <=> 4-Hydroxylamino-2,6-dinitrotoluene + 2 NAD+ + H2O (R08017, EC 1.-.-.-). Catalysed by nitroreductase / dihydropteridine reductase: nfsB.
* Trinitrotoluene => 2-Hydroxylamino-4,6-dinitrotoluene. Trinitrotoluene + 2 NADH + 2 H+ <=> 2-Hydroxylamino-4,6-dinitrotoluene + 2 NAD+ + H2O (R08042, EC 1.-.-.-). Catalysed by nitroreductase / dihydropteridine reductase: nfsB.
